Organism: Physcomitrium patens
Source: MapMan bin assignment (PLAZA 5.0)

Genes assigned to this bin (4):
- LOC112273118 (two-pore potassium channel 1)
- LOC112273488 (two-pore potassium channel 5)
- LOC112276499 (two pore potassium channel c)
- LOC112285814 (two-pore potassium channel 5)

MapMan bin: Solute transport > channels > VIC superfamily > voltage-gated potassium cation channel (TPK/KCO)
Identifier: 24.3.2.3
Parent bin: Solute transport > channels > VIC superfamily
